UDP-alpha-D-xylose biosynthesis in Sula dactylatra

Class: Nucleotide-sugar biosynthesis. Proteins placed by automatic annotation (unreviewed entries).

Sub-pathway: UDP-alpha-D-xylose from UDP-alpha-D-glucuronate
Step 1 of 1: UDP-glucuronate decarboxylase (EC 4.1.1.35). Genes: Uxs1 (SULDAC_R04078, A0A850ZKR0)
  UDP-alpha-D-glucuronate + H(+) = UDP-alpha-D-xylose + CO2 [RHEA:23916]
